L-lysine biosynthesis via AAA pathway in Syncephalastrum racemosum

Class: Amino-acid biosynthesis. Proteins placed by automatic annotation (unreviewed entries).

Sub-pathway: L-alpha-aminoadipate from 2-oxoglutarate
Step 1 of 5: homocitrate synthase (EC 2.3.3.14). Genes: BCR43DRAFT_466681 (A0A1X2HUI2)
  acetyl-CoA + 2-oxoglutarate + H2O = (2R)-homocitrate + CoA + H(+) [RHEA:12929]
Step 3 of 5: homoaconitate hydratase (EC 4.2.1.36). Genes: BCR43DRAFT_497819 (A0A1X2H2S7)
  (2R,3S)-homoisocitrate = cis-homoaconitate + H2O [RHEA:15485]

Sub-pathway: L-lysine from L-alpha-aminoadipate (fungal route)
Step 1 of 3: L-aminoadipate-semialdehyde dehydrogenase (EC 1.2.1.31); L-2-aminoadipate reductase (EC 1.2.1.95). Genes: BCR43DRAFT_465854 (A0A1X2HU97)
  (S)-2-amino-6-oxohexanoate + NAD(+) + H2O = L-2-aminoadipate + NADH + 2 H(+) [RHEA:12308]
  (S)-2-amino-6-oxohexanoate + NADP(+) + H2O = L-2-aminoadipate + NADPH + 2 H(+) [RHEA:12304]
  (S)-2-amino-6-oxohexanoate + AMP + diphosphate + NADP(+) = L-2-aminoadipate + NADPH + ATP + H(+) [RHEA:46936]
Step 3 of 3: saccharopine dehydrogenase (NAD(+), L-lysine-forming) (EC 1.5.1.7). Genes: BCR43DRAFT_440421 (A0A1X2HCM8)
  L-saccharopine + NAD(+) + H2O = L-lysine + 2-oxoglutarate + NADH + H(+) [RHEA:12440]
